Pyrimidine biosynthesis in Siminovitchia fortis XLM16

Genome GCF_030123425.1 (Bacilli); 9 of 10 orthologous groups present.

- PyrB, Asparta (COG0540; Hte carbamoyltransferase, catalytic subunit): QNH23_RS08355 (WP_120069507.1, 294 aa)
- AllB, Dihydroorotase (COG0044; EC 3.5.2.3): QNH23_RS01945 (WP_120075129.1, 497 aa), QNH23_RS08350 (WP_120069510.1, 427 aa), QNH23_RS10960 (WP_120071310.1, 475 aa)
- PyrD, Dihydroorotate dehydrogenase (COG0167; EC 1.3.5.2): QNH23_RS09730 (WP_120069183.1, 360 aa), QNH23_RS10965 (WP_120071308.1, 422 aa)
- PyrE, Orotate phosphoribosyltransferase (COG0461; EC 2.4.2.10): QNH23_RS08330 (WP_120069859.1, 209 aa)
- PyrF, Orotidine-5'-phosphate decarboxylase (COG0284; EC 4.1.1.23): QNH23_RS08335 (WP_120069516.1, 237 aa)
- Adk, Adenylate kinase (COG0563; EC 2.7.4.3): QNH23_RS15365 (WP_120072870.1, 216 aa)
- PyrH, Uridylate kinase (COG0528; EC 2.7.4.22): QNH23_RS07910 (WP_120069733.1, 241 aa)
- Ndk, Nucleoside diphosphate kinase (COG0105; EC 2.7.4.6): QNH23_RS05790 (WP_120068043.1, 148 aa)
- PyrG, CTP synthase (UTP-ammonia lyase) (COG0504; EC 6.3.4.2): QNH23_RS17760 (WP_120070618.1, 534 aa)
Not found in this genome: PyrC (COG0418)
